Protoporphyrin-IX biosynthesis in Vibrio tetraodonis subsp. pristinus

Class: Porphyrin-containing compound metabolism. Proteins placed by automatic annotation (unreviewed entries).

Sub-pathway: 5-aminolevulinate from L-glutamyl-tRNA(Glu)
Step 1 of 2: glutamyl-tRNA reductase (EC 1.2.1.70). Genes: hemA (GTG28_01295, A0A6L8LPD0)
  (S)-4-amino-5-oxopentanoate + tRNA(Glu) + NADP(+) = L-glutamyl-tRNA(Glu) + NADPH + H(+) [RHEA:12344]
Step 2 of 2: glutamate-1-semialdehyde 2,1-aminomutase (EC 5.4.3.8). Genes: hemL (GTG28_09675, A0A6L8LXQ6)
  (S)-4-amino-5-oxopentanoate = 5-aminolevulinate [RHEA:14265]

Sub-pathway: coproporphyrinogen-III from 5-aminolevulinate
Step 1 of 4: porphobilinogen synthase (EC 4.2.1.24). Genes: hemB (GTG28_18625, A0A6L8LYM4)
  2 5-aminolevulinate = porphobilinogen + 2 H2O + H(+) [RHEA:24064]
Step 2 of 4: hydroxymethylbilane synthase (EC 2.5.1.61). Genes: hemC (GTG28_19640, A0A6L8LZ67)
  4 porphobilinogen + H2O = hydroxymethylbilane + 4 NH4(+) [RHEA:13185]
Step 3 of 4: uroporphyrinogen-III synthase (EC 4.2.1.75). Genes: GTG28_19635 (A0A6L8M0T1)
  hydroxymethylbilane = uroporphyrinogen III + H2O [RHEA:18965]
Step 4 of 4: uroporphyrinogen decarboxylase (EC 4.1.1.37). Genes: hemE (GTG28_20310, A0A6L8M210)
  uroporphyrinogen III + 4 H(+) = coproporphyrinogen III + 4 CO2 [RHEA:19865]

Sub-pathway: protoporphyrinogen-IX from coproporphyrinogen-III (AdoMet route)
Step 1 of 1: coproporphyrinogen dehydrogenase (EC 1.3.98.3). Genes: hemN (GTG28_18665, A0A6L8M1D3)
  coproporphyrinogen III + 2 S-adenosyl-L-methionine = protoporphyrinogen IX + 2 5'-deoxyadenosine + 2 L-methionine + 2 CO2 [RHEA:15425]

Sub-pathway: protoporphyrinogen-IX from coproporphyrinogen-III (O2 route)
Step 1 of 1: coproporphyrinogen oxidase (EC 1.3.3.3). Genes: hemF (GTG28_19270, A0A6L8LZ04)
  coproporphyrinogen III + O2 + 2 H(+) = protoporphyrinogen IX + 2 CO2 + 2 H2O [RHEA:18257]

Sub-pathway: protoporphyrin-IX from protoporphyrinogen-IX
Step 1 of 1: protoporphyrinogen IX dehydrogenase (quinone) (EC 1.3.5.3). Genes: hemG (GTG28_18920, A0A6L8LYU2)
  protoporphyrinogen IX + 3 a quinone = protoporphyrin IX + 3 a quinol [RHEA:65032]
  protoporphyrinogen IX + 3 a ubiquinone = protoporphyrin IX + 3 a ubiquinol [RHEA:63936]
  protoporphyrinogen IX + 3 a menaquinone = protoporphyrin IX + 3 a menaquinol [RHEA:27409]
